Organism: Oryza glumaepatula

Inferred computationally, by protein orthology, from the curated rice pathway; names of forms and residue numbers follow that pathway's proteins.

Steps, following the curated links (steps without a link are placed after those that make their inputs):

Step 1. 18:1-16:1-MGDG->18:2-16:1-MGDG
Equation: 18:1-16:1-MGDG -> 18:2-16:1-MGDG
Location: cytosol
Catalyst: Omega-6-fatty acid desaturase, omega-6 fatty acid desaturase activity
Where:
  Omega-6-fatty acid desaturase = any of OGLUM07G11130, OGLUM02G30940, OGLUM08G16940
Leads to: step 2

Step 2. 18:2-16:1-MGDG->18:3-16:1-MGDG
Equation: 18:2-16:1-MGDG -> 18:3-16:1-MGDG
Location: cytosol
Catalyst: Omega-3 fatty acid desaturase, omega-3 fatty acid desaturase activity (EC 1.14.99)
Where:
  Omega-3 fatty acid desaturase = any of OGLUM03G13570, OGLUM12G00200
Leads to: step 3

Step 3. 18:3-16:1-MGDG->18:3-16:2-MGDG
Equation: 18:3-16:1-MGDG -> 18:3-16:2-MGDG
Location: cytosol
Catalyst: Omega-6-fatty acid desaturase, omega-6 fatty acid desaturase activity
Leads to: step 8

Step 4. 18:2-16:1-MGDG->18:2-16:2-MGDG
Equation: 18:2-16:1-MGDG -> 18:2-16:2-MGDG
Location: cytosol
Catalyst: Omega-6-fatty acid desaturase, omega-6 fatty acid desaturase activity
Leads to: step 9

Step 5. 18:1-16:1-MGDG->18:1-16:2-MGDG
Equation: 18:1-16:1-MGDG -> 18:1-16:2-MGDG
Location: cytosol
Catalyst: Omega-6-fatty acid desaturase, omega-6 fatty acid desaturase activity
Leads to: step 10, step 6

Step 6. 18:1-16:2-MGDG->18:2-16:2-MGDG
Equation: 18:1-16:2-MGDG -> 18:2-16:2-MGDG
Location: cytosol
Catalyst: Omega-6-fatty acid desaturase, omega-6 fatty acid desaturase activity
Leads to: step 9, step 7

Step 7. 18:2-16:2-MGDG->18:3-16:2-MGDG
Equation: 18:2-16:2-MGDG -> 18:3-16:2-MGDG
Location: cytosol
Catalyst: Omega-3 fatty acid desaturase, omega-3 fatty acid desaturase activity (EC 1.14.99)
Leads to: step 8

Step 8. 18:3-16:2-MGDG->18:3-16:3-MGDG
Equation: 18:3-16:2-MGDG -> 18:3-16:3-MGDG
Location: cytosol
Catalyst: Omega-3 fatty acid desaturase, omega-3 fatty acid desaturase activity (EC 1.14.99)

Step 9. 18:2-16:2-MGDG->18:2-16:3-MGDG
Equation: 18:2-16:2-MGDG -> 18:2-16:3-MGDG
Location: cytosol
Catalyst: Omega-3 fatty acid desaturase, omega-3 fatty acid desaturase activity (EC 1.14.99)
Leads to: step 12

Step 10. 18:1-16:2-MGDG->18:1-16:3-MGDG
Equation: 18:1-16:2-MGDG -> 18:1-16:3-MGDG
Location: cytosol
Catalyst: Omega-3 fatty acid desaturase, omega-3 fatty acid desaturase activity (EC 1.14.99)
Leads to: step 11

Step 11. 18:1-16:3-MGDG->18:2-16:3-MGDG
Equation: 18:1-16:3-MGDG -> 18:2-16:3-MGDG
Location: cytosol
Catalyst: Omega-6-fatty acid desaturase, omega-6 fatty acid desaturase activity
Leads to: step 12

Step 12. 18:2-16:3-MGDG->18:3-16:3-MGDG
Equation: 18:2-16:3-MGDG -> 18:3-16:3-MGDG
Location: cytosol
Catalyst: Omega-3 fatty acid desaturase, omega-3 fatty acid desaturase activity (EC 1.14.99)

Step 13. 18:1-16:0-MGDG->18:2-16:0-MGDG
Equation: 18:1-16:0-MGDG -> 18:2-16:0-MGDG
Location: cytosol
Catalyst: Omega-6-fatty acid desaturase, omega-6 fatty acid desaturase activity
Leads to: step 14

Step 14. 18:2-16:0-MGDG->18:3-16:0-MGDG
Equation: 18:2-16:0-MGDG -> 18:3-16:0-MGDG
Location: cytosol
Catalyst: Omega-3 fatty acid desaturase, omega-3 fatty acid desaturase activity (EC 1.14.99)

Step 15. 18:2-18:2-DGDG->18:3-18:2-DGDG
Equation: 18:2-18:2-DGDG -> 18:3-18:2-DGDG
Location: cytosol
Catalyst: Omega-3 fatty acid desaturase, omega-3 fatty acid desaturase activity (EC 1.14.99)
Leads to: step 16

Step 16. 18:3-18:2-DGDG->18:3-18:3-DGDG
Equation: 18:3-18:2-DGDG -> 18:3-18:3-DGDG
Location: cytosol
Catalyst: Omega-3 fatty acid desaturase, omega-3 fatty acid desaturase activity (EC 1.14.99)

Step 17. 18:2-18:2-DGDG->18:2-18:3-DGDG
Equation: 18:2-18:2-DGDG -> 18:2-18:3-DGDG
Location: cytosol
Catalyst: Omega-3 fatty acid desaturase, omega-3 fatty acid desaturase activity (EC 1.14.99)
Leads to: step 18

Step 18. 18:2-18:3-DGDG->18:3-18:3-DGDG
Equation: 18:2-18:3-DGDG -> 18:3-18:3-DGDG
Location: cytosol
Catalyst: Omega-3 fatty acid desaturase, omega-3 fatty acid desaturase activity (EC 1.14.99)

Step 19. 18:1-16:0-DGDG->18:2-16:0-DGDG
Equation: 18:1-16:0-DGDG -> 18:2-16:0-DGDG
Location: cytosol
Catalyst: Omega-6-fatty acid desaturase, omega-6 fatty acid desaturase activity
Leads to: step 20

Step 20. 18:2-16:0-DGDG->18:3-16:0-DGDG
Equation: 18:2-16:0-DGDG -> 18:3-16:0-DGDG
Location: cytosol
Catalyst: Omega-3 fatty acid desaturase, omega-3 fatty acid desaturase activity (EC 1.14.99)

Step 21. 18:2-18:2-MGDG->18:2-18:3-MGDG
Equation: 18:2-18:2-MGDG -> 18:2-18:3-MGDG
Location: cytosol
Catalyst: Omega-3 fatty acid desaturase, omega-3 fatty acid desaturase activity (EC 1.14.99)
Leads to: step 22

Step 22. 18:2-18:3-MGDG->18:3-18:3-MGDG
Equation: 18:2-18:3-MGDG -> 18:3-18:3-MGDG
Location: cytosol
Catalyst: Omega-3 fatty acid desaturase, omega-3 fatty acid desaturase activity (EC 1.14.99)

Step 23. 18:2-18:2-MGDG->18:3-18:2-MGDG
Equation: 18:2-18:2-MGDG -> 18:3-18:2-MGDG
Location: cytosol
Catalyst: Omega-3 fatty acid desaturase, omega-3 fatty acid desaturase activity (EC 1.14.99)
Leads to: step 24

Step 24. 18:3-18:2-MGDG->18:3-18:3-MGDG
Equation: 18:3-18:2-MGDG -> 18:3-18:3-MGDG
Location: cytosol
Catalyst: Omega-3 fatty acid desaturase, omega-3 fatty acid desaturase activity (EC 1.14.99)

Step 25. 16:0-18:2-DGDG->16:0-18:3-DGDG
Equation: 16:0-18:2-DGDG -> 16:0-18:3-DGDG
Location: cytosol
Catalyst: Omega-3 fatty acid desaturase, omega-3 fatty acid desaturase activity (EC 1.14.99)

Members (5): OGLUM02G30940, OGLUM03G13570, OGLUM07G11130, OGLUM08G16940, OGLUM12G00200

These steps make up the pathway: Glycolipid desaturation
Plant Reactome R-OGU-1119300

Part of: Fatty acid and lipid metabolism